# Pentose phosphate pathway - Mariniplasma anaerobium
KEGG pathway manr00030
Organism: Mariniplasma anaerobium (Prokaryotes > Bacteria > Mycoplasmatota > Mariniplasma)
Genes are placed on KEGG's reference pathway by orthology. The organism may not use every step.
Class: Metabolism > Carbohydrate metabolism

The pentose phosphate pathway is a process of glucose turnover that produces NADPH as reducing equivalents and pentoses as essential parts of nucleotides. There are two different phases in the pathway. One is irreversible oxidative phase in which glucose-6P is converted to ribulose-5P by oxidative decarboxylation, and NADPH is generated. The other is reversible non-oxidative phase in which phosphorylated sugars are interconverted to generate xylulose-5P, ribulose-5P, and ribose-5P. Phosphoribosyl pyrophosphate (PRPP) formed from ribose-5P is an activated compound used in the biosynthesis of histidine and purine/pyrimidine nucleotides. This pathway map also shows the Entner-Doudoroff pathway where 6-P-gluconate is dehydrated and then cleaved into pyruvate and glyceraldehyde-3P.

Pentose phosphate pathway (Pentose phosphate cycle) (module M00004, partly present)
Step 1: beta-D-Glucose 6-phosphate => D-Glucono-1,5-lactone 6-phosphate. beta-D-Glucose 6-phosphate + NADP+ <=> D-Glucono-1,5-lactone 6-phosphate + NADPH + H+ (R02736, EC 1.1.1.363, 1.1.1.49). Catalysed by glucose-6-phosphate 1-dehydrogenase: zwf (MPAN_012030). Alternatively: beta-D-Glucose 6-phosphate + NAD+ <=> D-Glucono-1,5-lactone 6-phosphate + NADH + H+ (R10907, EC 1.1.1.363). Catalysed by glucose-6-phosphate 1-dehydrogenase: zwf.
Step 2: D-Glucono-1,5-lactone 6-phosphate => 6-Phospho-D-gluconate. Reaction R02035. No gene is listed for this step.
Step 3: 6-Phospho-D-gluconate => D-Ribulose 5-phosphate. 6-Phospho-D-gluconate + NADP+ <=> D-Ribulose 5-phosphate + CO2 + NADPH + H+ (R01528, EC 1.1.1.44). Catalysed by 6-phosphogluconate dehydrogenase: MPAN_015310. Alternatively: 6-Phospho-D-gluconate + NAD+ <=> D-Ribulose 5-phosphate + CO2 + NADH + H+ (R10221, EC 1.1.1.343). Catalysed by 6-phosphogluconate dehydrogenase: MPAN_015310.
Step 4: D-Ribulose 5-phosphate <=> D-Xylulose 5-phosphate (R01529, EC 5.1.3.1). Catalysed by ribulose-phosphate 3-epimerase: rpe (MPAN_013060).
Step 5: From the product of step 3: D-Ribulose 5-phosphate <=> D-Ribose 5-phosphate. D-Ribose 5-phosphate <=> D-Ribulose 5-phosphate (R01056, EC 5.3.1.6). Catalysed by ribose 5-phosphate isomerase B: MPAN_003310.
Step 6: D-Ribose 5-phosphate + D-Xylulose 5-phosphate <=> Sedoheptulose 7-phosphate + D-Glyceraldehyde 3-phosphate. Sedoheptulose 7-phosphate + D-Glyceraldehyde 3-phosphate <=> D-Ribose 5-phosphate + D-Xylulose 5-phosphate (R01641, EC 2.2.1.1). Catalysed by transketolase: tkt (MPAN_002060).
Step 7: Sedoheptulose 7-phosphate + D-Glyceraldehyde 3-phosphate <=> D-Erythrose 4-phosphate + D-Fructose 6-phosphate. Reaction R08575. No gene is listed for this step.
Step 8: D-Erythrose 4-phosphate + D-Xylulose 5-phosphate <=> D-Fructose 6-phosphate + D-Glyceraldehyde 3-phosphate. D-Fructose 6-phosphate + D-Glyceraldehyde 3-phosphate <=> D-Erythrose 4-phosphate + D-Xylulose 5-phosphate (R01067, EC 2.2.1.1). Catalysed by transketolase: tkt.
Step 9: D-Fructose 6-phosphate <=> alpha-D-Glucose 6-phosphate. alpha-D-Glucose 6-phosphate <=> D-Fructose 6-phosphate (R13199, EC 5.3.1.9). Catalysed by glucose-6-phosphate isomerase: pgi (MPAN_000430).
Step 10: alpha-D-Glucose 6-phosphate <=> beta-D-Glucose 6-phosphate (R02739, EC 5.3.1.9). Catalysed by glucose-6-phosphate isomerase: pgi.

Formaldehyde assimilation, ribulose monophosphate pathway (module M00345, partly present)
Step 1: D-Ribulose 5-phosphate + Formaldehyde <=> D-arabino-Hex-3-ulose 6-phosphate. Reaction R05338. No gene is listed for this step.
Step 2: D-arabino-Hex-3-ulose 6-phosphate <=> D-Fructose 6-phosphate. Reaction R05339. No gene is listed for this step.
Step 3: D-Fructose 6-phosphate => D-Fructose 1,6-bisphosphate. ATP + D-Fructose 6-phosphate <=> ADP + D-Fructose 1,6-bisphosphate (R00756, EC 2.7.1.11). Catalysed by 6-phosphofructokinase 1: pfkA (MPAN_003970); ATP-dependent phosphofructokinase / diphosphate-dependent phosphofructokinase: pfp (MPAN_003960).
Step 4: D-Fructose 1,6-bisphosphate <=> D-Glyceraldehyde 3-phosphate. D-Fructose 1,6-bisphosphate <=> Glycerone phosphate + D-Glyceraldehyde 3-phosphate (R01068, EC 4.1.2.13). Catalysed by fructose-bisphosphate aldolase, class II: MPAN_017410.

Further reactions
D-Ribose 5-phosphate <=> 5-Phospho-alpha-D-ribose 1-diphosphate. ATP + D-Ribose 5-phosphate <=> AMP + 5-Phospho-alpha-D-ribose 1-diphosphate (R01049, EC 2.7.6.1). Catalysed by ribose-phosphate pyrophosphokinase: prs1 (MPAN_000250).
D-Fructose 6-phosphate <=> D-Fructose 1,6-bisphosphate. Diphosphate + D-Fructose 6-phosphate <=> Orthophosphate + D-Fructose 1,6-bisphosphate (R00764, EC 2.7.1.90). Catalysed by ATP-dependent phosphofructokinase / diphosphate-dependent phosphofructokinase: pfp.
alpha-D-Glucose 6-phosphate <=> beta-D-Fructose 6-phosphate (R02740, EC 5.3.1.9). Catalysed by glucose-6-phosphate isomerase: pgi.
alpha-D-Ribose 1-phosphate <=> D-Ribose 5-phosphate (R01057, EC 5.4.2.2, 5.4.2.7). Catalysed by phosphoglucomutase: pgcA (MPAN_009300); phosphopentomutase: drm (MPAN_008970).
2-Deoxy-D-ribose 1-phosphate <=> 2-Deoxy-D-ribose 5-phosphate (R02749, EC 5.4.2.7). Catalysed by phosphopentomutase: drm.
2-Deoxy-D-ribose 5-phosphate <=> D-Glyceraldehyde 3-phosphate. 2-Deoxy-D-ribose 5-phosphate <=> D-Glyceraldehyde 3-phosphate + Acetaldehyde (R01066, EC 4.1.2.4). Catalysed by deoxyribose-phosphate aldolase: deoC (MPAN_008350).

Modules complete in this genome
PRPP biosynthesis, ribose-5P => PRPP (M00005)
